# Cyanoamino acid metabolism - Barnesiella viscericola
KEGG pathway bvs00460
Organism: Barnesiella viscericola (Prokaryotes > Bacteria > Bacteroidota > Barnesiella)
Projected from a reference pathway through KEGG orthologs, so not all of it need apply to this organism.
Only part of this genome's gene assignments is listed here.
Class: Metabolism > Metabolism of other amino acids

Reactions:
L-Aspartate => L-Asparagine. ATP + L-Aspartate + Ammonia <=> AMP + Diphosphate + L-Asparagine (R00483, EC 6.3.1.1). Catalysed by aspartate--ammonia ligase: BARVI_11170.
L-Asparagine => L-Aspartate. L-Asparagine + H2O <=> L-Aspartate + Ammonia (R00485, EC 3.5.1.1). Catalysed by L-asparaginase: BARVI_06040.
Dhurrin => (S)-4-Hydroxymandelonitrile. Dhurrin + H2O <=> (S)-4-Hydroxymandelonitrile + beta-D-Glucose (R10035, EC 3.2.1.21). Catalysed by beta-glucosidase: BARVI_04485, BARVI_08480, BARVI_08530, BARVI_10635, BARVI_10640, BARVI_11735, BARVI_12790.
Glycine <=> L-Serine. 5,10-Methylenetetrahydrofolate + Glycine + H2O <=> Tetrahydrofolate + L-Serine (R00945, EC 2.1.2.1). Catalysed by glycine hydroxymethyltransferase: glyA (BARVI_09775).
Prunasin => Mandelonitrile. Prunasin + H2O <=> Mandelonitrile + D-Glucose (R02558, EC 3.2.1.21). Catalysed by beta-glucosidase: BARVI_04485, BARVI_08480, BARVI_08530, BARVI_10635, BARVI_10640, BARVI_11735, BARVI_12790.
Amygdalin => Prunasin. Prunasin + D-Glucose <=> Amygdalin + H2O (R02985, EC 3.2.1.21). Catalysed by beta-glucosidase: BARVI_04485, BARVI_08480, BARVI_08530, BARVI_10635, BARVI_10640, BARVI_11735, BARVI_12790.
Lotaustralin => (2R)-2-Hydroxy-2-methylbutanenitrile. Lotaustralin + H2O <=> (2R)-2-Hydroxy-2-methylbutanenitrile + beta-D-Glucose (R10039, EC 3.2.1.21). Catalysed by beta-glucosidase: BARVI_04485, BARVI_08480, BARVI_08530, BARVI_10635, BARVI_10640, BARVI_11735, BARVI_12790.
Linamarin => Acetone cyanohydrin. Linamarin + H2O <=> Acetone cyanohydrin + beta-D-Glucose (R10040, EC 3.2.1.21). Catalysed by beta-glucosidase: BARVI_04485, BARVI_08480, BARVI_08530, BARVI_10635, BARVI_10640, BARVI_11735, BARVI_12790.
